Pathway: Pyrimidine metabolism - Borrelia hermsii DAH
KEGG pathway bhr00240
Organism: Borrelia hermsii DAH (Prokaryotes > Bacteria > Spirochaetota > Borrelia)
Derived from the reference map by orthology, which does not show that the pathway is active here.
Class: Metabolism > Nucleotide metabolism

Pyrimidine ribonucleotide biosynthesis, UMP => UDP/UTP,CDP/CTP (module M00052, complete in this genome)
1. UMP <=> UDP. ATP + UMP <=> ADP + UDP (R00158, EC 2.7.4.22). Catalysed by uridylate kinase: BH0571.
2. UDP <=> UTP. ATP + UDP <=> ADP + UTP (R00156, EC 2.7.4.6). Catalysed by nucleoside-diphosphate kinase: BH0463.
3. UTP => CTP. ATP + UTP + Ammonia <=> ADP + Orthophosphate + CTP (R00571, EC 6.3.4.2). Catalysed by CTP synthase: BH0575. Alternatively: ATP + UTP + L-Glutamine + H2O <=> ADP + Orthophosphate + CTP + L-Glutamate (R00573, EC 6.3.4.2). Catalysed by CTP synthase: BH0575.
4. CTP <=> CDP. ATP + CDP <=> ADP + CTP (R00570, EC 2.7.4.6). Catalysed by nucleoside-diphosphate kinase: BH0463.

Further reactions
- dUDP <=> dUTP. ATP + dUDP <=> ADP + dUTP (R02331, EC 2.7.4.6). Catalysed by nucleoside-diphosphate kinase: BH0463.
- dTMP => dTDP. ATP + dTMP <=> ADP + dTDP (R02094, EC 2.7.4.9). Catalysed by dTMP kinase: BH0793.
- dTDP <=> dTTP. ATP + dTDP <=> ADP + dTTP (R02093, EC 2.7.4.6). Catalysed by nucleoside-diphosphate kinase: BH0463.
- Uridine => UMP. ATP + Uridine <=> ADP + UMP (R00964, EC 2.7.1.48). Catalysed by uridine kinase: BH0015.
- Uridine => UMP. UTP + Uridine <=> UDP + UMP (R00967). Catalysed by uridine kinase: BH0015.
- Uridine => UMP. GTP + Uridine <=> GDP + UMP (R00968, EC 2.7.1.48). Catalysed by uridine kinase: BH0015.
- Uridine => UMP. ITP + Uridine <=> IDP + UMP (R00970). Catalysed by uridine kinase: BH0015.
- Uridine => UMP. dGTP + Uridine <=> dGDP + UMP (R01880). Catalysed by uridine kinase: BH0015.
- Uridine => UMP. dTTP + Uridine <=> dTDP + UMP (R02097). Catalysed by uridine kinase: BH0015.
- Uridine => UMP. dCTP + Uridine <=> dCDP + UMP (R02327). Catalysed by uridine kinase: BH0015.
- Uridine => UMP. dUTP + Uridine <=> dUDP + UMP (R02332). Catalysed by uridine kinase: BH0015.
- dUMP => dUDP. ATP + dUMP <=> ADP + dUDP (R02098, EC 2.7.4.9). Catalysed by dTMP kinase: BH0793.
- Deoxyuridine => dUMP. ATP + Deoxyuridine <=> ADP + dUMP (R02099, EC 2.7.1.21). Catalysed by thymidine kinase: BH0791.
- Thymidine => dTMP. ATP + Thymidine <=> ADP + dTMP (R01567, EC 2.7.1.21). Catalysed by thymidine kinase: BH0791.
- dTTP => dTMP. dTTP + H2O <=> dTMP + Diphosphate (R11323, EC 3.6.1.-). Catalysed by nucleoside triphosphate pyrophosphatase: BH0123A.
- UTP => UMP. UTP + H2O <=> UMP + Diphosphate (R00662, EC 3.6.1.-). Catalysed by nucleoside triphosphate pyrophosphatase: BH0123A.
- CTP => CMP. CTP + H2O <=> CMP + Diphosphate (R00515, EC 3.6.1.-). Catalysed by nucleoside triphosphate pyrophosphatase: BH0123A.
- Cytidine => CMP. ATP + Cytidine <=> ADP + CMP (R00513, EC 2.7.1.48). Catalysed by uridine kinase: BH0015.
- Cytidine => CMP. UTP + Cytidine <=> UDP + CMP (R00516). Catalysed by uridine kinase: BH0015.
- CMP <=> CDP. ATP + CMP <=> ADP + CDP (R00512, EC 2.7.4.25). Catalysed by CMP/dCMP kinase: BH0819, BH0128.
- dCDP <=> dCTP. ATP + dCDP <=> ADP + dCTP (R02326, EC 2.7.4.6). Catalysed by nucleoside-diphosphate kinase: BH0463.
- dCMP <=> dCDP. ATP + dCMP <=> ADP + dCDP (R01665, EC 2.7.4.25). Catalysed by CMP/dCMP kinase: BH0819, BH0128.
- 2'-Deoxy-5-hydroxymethylcytidine-5'-diphosphate => 2'-Deoxy-5-hydroxymethylcytidine-5'-triphosphate. 2'-Deoxy-5-hydroxymethylcytidine-5'-diphosphate + ATP <=> 2'-Deoxy-5-hydroxymethylcytidine-5'-triphosphate + ADP (R00139, EC 2.7.4.6). Catalysed by nucleoside-diphosphate kinase: BH0463.
- Deoxycytidine => Deoxyuridine. Deoxycytidine + H2O <=> Deoxyuridine + Ammonia (R02485, EC 3.5.4.5). Catalysed by cytidine deaminase: BH0618.
- Cytidine => CMP. GTP + Cytidine <=> GDP + CMP (R00517, EC 2.7.1.48). Catalysed by uridine kinase: BH0015.
- Cytidine => CMP. dATP + Cytidine <=> dADP + CMP (R01548). Catalysed by uridine kinase: BH0015.
- Cytidine => Uridine. Cytidine + H2O <=> Uridine + Ammonia (R01878, EC 3.5.4.5). Catalysed by cytidine deaminase: BH0618.
- Cytidine => CMP. dGTP + Cytidine <=> dGDP + CMP (R02091). Catalysed by uridine kinase: BH0015.
- Cytidine => CMP. dCTP + Cytidine <=> dCDP + CMP (R02371). Catalysed by uridine kinase: BH0015.
- Cytidine => CMP. dUTP + Cytidine <=> dUDP + CMP (R02372). Catalysed by uridine kinase: BH0015.
- 2',3'-Cyclic UMP => 3'-UMP. 2',3'-Cyclic UMP + H2O <=> 3'-UMP (R03538, EC 3.1.4.16). Catalysed by 2',3'-cyclic-nucleotide 2'-phosphodiesterase: BH0505.
- 2',3'-Cyclic CMP => 3'-CMP. 2',3'-Cyclic CMP + H2O <=> 3'-CMP (R03929, EC 3.1.4.16). Catalysed by 2',3'-cyclic-nucleotide 2'-phosphodiesterase: BH0505.

Modules complete in this genome
- Pyrimidine ribonucleotide biosynthesis, UMP => UDP/UTP,CDP/CTP (M00052)
